Organism: Thermovirga lienii DSM 17291, genome GCF_000233775.1 (Synergistota); 2 of 4 orthologous groups of one pathway present.

- SerA, Phosphoglycerate dehydrogenase (COG0111; EC 1.1.1.95): TLIE_RS04185 (WP_014162968.1, 546 aa), TLIE_RS06020 (WP_014163312.1, 330 aa), TLIE_RS06770 (WP_014163452.1, 321 aa)
  (2R)-3-phosphoglycerate + NAD(+) = 3-phosphooxypyruvate + NADH + H(+)
- GlyA, Glycine/serine hydroxymethyltransferase (COG0112; EC 2.1.2.1): TLIE_RS07675 (WP_014163615.1, 421 aa), TLIE_RS08940 (WP_014163863.1, 420 aa)
  (6R)-5,10-methylene-5,6,7,8-tetrahydrofolate + glycine + H2O = (6S)-5,6,7,8-tetrahydrofolate + L-serine
Not found in this genome: SerC (COG1932), SerB (COG0560)

Pathway or system: Serine biosynthesis.
